Thymidylate biosynthesis in Ponticoccus alexandrii C31

Genome GCF_016806125.1 (Alphaproteobacteria); 4 of 7 orthologous groups present.

- Dcd, dCTP deaminase (COG0717; EC 3.5.4.13): GQA70_RS08985 (WP_023852360.1, 358 aa)
  dCTP + H2O + H(+) = dUTP + NH4(+)
- Dut, dUTP pyrophosphatase (dUTPase) (COG0756; EC 3.6.1.23): GQA70_RS16350 (WP_023848132.1, 152 aa)
  dUTP + H2O = dUMP + diphosphate + H(+)
- ThyA, Thymidylate synthase (COG0207; EC 2.1.1.45): GQA70_RS16330 (WP_023848136.1, 298 aa)
  dUMP + (6R)-5,10-methylene-5,6,7,8-tetrahydrofolate = 7,8-dihydrofolate + dTMP
- Tmk, Thymidylate kinase (COG0125; EC 2.7.4.9): GQA70_RS06540 (WP_023851499.1, 205 aa)
  dTMP + ATP = dTDP + ADP
Not found in this genome: NrdD (COG1328), Dut2 (COG4508), ThyX (COG1351)
